Protein biosynthesis > translation elongation > eEF2 mRNA-translocation factor activity > regulatory eEF2 diphthamide-modification > diphthamide biosynthesis chaperone (DPH3)
Hordeum vulgare, MapMan bin assignment (PLAZA 5.0)

Identifier: 17.5.2.2.3
Parent bin: Protein biosynthesis > translation elongation > eEF2 mRNA-translocation factor activity > regulatory eEF2 diphthamide-modification

Genes assigned to this bin (2):
- Horvu_MOREX_5H01G545400
- Horvu_MOREX_5H01G607500
